# Coenzyme metabolism > chlorophyll metabolism > chlorophyll biosynthesis > chlorophyll synthase (CHLG)

Organism: Oryza sativa Japonica Group
Source: MapMan bin assignment (MapMan store resource 541)

Genes assigned to this bin (1):
- LOC4338498 (chlorophyll synthase, chloroplastic-like)

Identifier: 7.13.1.5
Parent bin: Coenzyme metabolism > chlorophyll metabolism > chlorophyll biosynthesis
